A KEGG organism pathway
Organism: Balearica regulorum gibbericeps (East African grey crowned-crane) (Eukaryotes > Animals > Birds > other Neoaves)
Genes are placed on KEGG's reference pathway by orthology. The organism may not use every step.
Only part of this genome's gene assignments is listed here.

## Reaction sequence 1
(1) L-Tyrosine => 3-(4-Hydroxyphenyl)pyruvate. L-Tyrosine + 2-Oxoglutarate <=> 3-(4-Hydroxyphenyl)pyruvate + L-Glutamate (R00734, EC 2.6.1.1, 2.6.1.5). Catalysed by tyrosine aminotransferase: TAT (104629798); aspartate aminotransferase, cytoplasmic: GOT1 (104638033); aspartate aminotransferase, mitochondrial: GOT2 (104630098). Alternatively: L-Tyrosine + H2O + Oxygen <=> 3-(4-Hydroxyphenyl)pyruvate + Ammonia + Hydrogen peroxide (R00729, EC 1.4.3.2). Catalysed by L-amino-acid oxidase: IL4I1 (104643952).
(2) 3-(4-Hydroxyphenyl)pyruvate => Homogentisate. 3-(4-Hydroxyphenyl)pyruvate + Oxygen <=> Homogentisate + CO2 (R02521, EC 1.13.11.27). Catalysed by 4-hydroxyphenylpyruvate dioxygenase: HPD (104629183).
(3) Homogentisate => 4-Maleylacetoacetate. Homogentisate + Oxygen <=> 4-Maleylacetoacetate (R02519, EC 1.13.11.5). Catalysed by homogentisate 1,2-dioxygenase: HGD (104636804).
(4) 4-Maleylacetoacetate <=> 4-Fumarylacetoacetate (R03181, EC 5.2.1.2). Catalysed by maleylacetoacetate isomerase: GSTZ1 (104634744).
(5) 4-Fumarylacetoacetate => Acetoacetate + Fumarate. Acetoacetate + Fumarate <=> 4-Fumarylacetoacetate + H2O (R01364, EC 3.7.1.2). Catalysed by fumarylacetoacetase: FAH (104636812).

## Reaction sequence 2 (genes listed for only part of it)
(1) L-Tyrosine => 3,4-Dihydroxy-L-phenylalanine. L-Tyrosine + Oxygen <=> 3,4-Dihydroxy-L-phenylalanine + H2O (R00731, EC 1.14.18.1). Catalysed by tyrosinase: TYR (104632917). Alternatively: Tetrahydrobiopterin + L-Tyrosine + Oxygen <=> 3,4-Dihydroxy-L-phenylalanine + Dihydrobiopterin + H2O (R01815, EC 1.14.16.2). Catalysed by tyrosine 3-monooxygenase: TH (104639472), 104642948.
(2) 3,4-Dihydroxy-L-phenylalanine => Dopamine. 3,4-Dihydroxy-L-phenylalanine <=> Dopamine + CO2 (R02080, EC 4.1.1.28). Catalysed by aromatic-L-amino-acid/L-tryptophan decarboxylase: DDC (104637136).
(3) Dopamine => L-Noradrenaline. Dopamine + 2 Ascorbate + Oxygen <=> L-Noradrenaline + 2 Monodehydroascorbate + H2O (R02535, EC 1.14.17.1). Catalysed by dopamine beta-monooxygenase: DBH (104638501).
(4) L-Noradrenaline => L-Adrenaline. Reaction R02533.

## Further reactions
  3,4-Dihydroxyphenylacetaldehyde => 3,4-Dihydroxyphenylacetate. 3,4-Dihydroxyphenylacetaldehyde + NAD+ + H2O <=> 3,4-Dihydroxyphenylacetate + NADH + H+ (R03300, EC 1.2.1.5). Catalysed by aldehyde dehydrogenase (NAD(P)+): 104634770, 104641978.
  3,4-Dihydroxyphenylacetate => Homovanillate. S-Adenosyl-L-methionine + 3,4-Dihydroxyphenylacetate <=> S-Adenosyl-L-homocysteine + Homovanillate (R03304, EC 2.1.1.6). Catalysed by catechol O-methyltransferase: COMT (104634149).
  3,4-Dihydroxyphenylacetaldehyde => 3,4-Dihydroxyphenylacetate. 3,4-Dihydroxyphenylacetaldehyde + NADP+ + H2O <=> 3,4-Dihydroxyphenylacetate + NADPH + H+ (R03302, EC 1.2.1.5). Catalysed by aldehyde dehydrogenase (NAD(P)+): 104634770, 104641978.
  L-Dopachrome <=> 5,6-Dihydroxyindole-2-carboxylate (R03673, EC 5.3.3.12). Catalysed by dopachrome tautomerase: DCT (104632045).
  5,6-Dihydroxyindole-2-carboxylate => 5,6-Indolequinone-2-carboxylic acid. 2 5,6-Dihydroxyindole-2-carboxylate + Oxygen <=> 2 5,6-Indolequinone-2-carboxylic acid + 2 H2O (R08965, EC 1.14.18.-). Catalysed by tyrosinase-related protein 1: TYRP1 (104638821).
  5,6-Dihydroxyindole => Indole-5,6-quinone. 2 5,6-Dihydroxyindole + Oxygen <=> 2 Indole-5,6-quinone + 2 H2O (R04884, EC 1.14.18.1). Catalysed by tyrosinase: TYR.
  L-Tyrosine => Tyramine. L-Tyrosine <=> Tyramine + CO2 (R00736, EC 4.1.1.28). Catalysed by aromatic-L-amino-acid/L-tryptophan decarboxylase: DDC.
  Tyramine => 4-Hydroxyphenylacetaldehyde. Tyramine + H2O + Oxygen <=> 4-Hydroxyphenylacetaldehyde + Ammonia + Hydrogen peroxide (R02382, EC 1.4.3.21, 1.4.3.4). Catalysed by monoamine oxidase: 104635932, 104635933; primary-amine oxidase: 104637102.
  4-Hydroxyphenylacetaldehyde <=> 4-Hydroxyphenylacetate. 4-Hydroxyphenylacetaldehyde + NAD+ + H2O <=> 4-Hydroxyphenylacetate + NADH + H+ (R02695, EC 1.2.1.5). Catalysed by aldehyde dehydrogenase (NAD(P)+): 104634770, 104641978.
  3-Fumarylpyruvate => Pyruvate + Fumarate. 3-Fumarylpyruvate + H2O <=> Fumarate + Pyruvate (R01085, EC 3.7.1.5). Catalysed by acylpyruvate hydrolase: FAHD1 (104643510).
  Gentisate aldehyde => 2,5-Dihydroxybenzoate. 2,5-Dihydroxybenzoate + Hydrogen peroxide <=> Gentisate aldehyde + Oxygen + H2O (R02657, EC 1.2.3.1). Catalysed by aldehyde oxidase: AOX1 (104642657).
  4-Hydroxyphenylacetaldehyde <=> 4-Hydroxyphenylacetate. 4-Hydroxyphenylacetaldehyde + NADP+ + H2O <=> 4-Hydroxyphenylacetate + NADPH + H+ (R02697, EC 1.2.1.5). Catalysed by aldehyde dehydrogenase (NAD(P)+): 104634770, 104641978.
  L-Tyrosine => Dopaquinone. 3,4-Dihydroxy-L-phenylalanine + L-Tyrosine + Oxygen <=> Dopaquinone + 3,4-Dihydroxy-L-phenylalanine + H2O (R02078, EC 1.14.18.1). Catalysed by tyrosinase: TYR.
  3-(4-Hydroxyphenyl)pyruvate <=> 2-Hydroxy-3-(4-hydroxyphenyl)propenoate (R03342, EC 5.3.2.1). Catalysed by phenylpyruvate tautomerase: MIF (104631535), 104639159.
  Dopamine => 3,4-Dihydroxyphenylacetaldehyde. Dopamine + H2O + Oxygen <=> 3,4-Dihydroxyphenylacetaldehyde + Ammonia + Hydrogen peroxide (R04300, EC 1.4.3.21, 1.4.3.4). Catalysed by monoamine oxidase: 104635932, 104635933; primary-amine oxidase: 104637102.
  Dopamine => 3-Methoxytyramine. S-Adenosyl-L-methionine + Dopamine <=> S-Adenosyl-L-homocysteine + 3-Methoxytyramine (R04301, EC 2.1.1.6). Catalysed by catechol O-methyltransferase: COMT.
  3-Methoxytyramine => 3-Methoxy-4-hydroxyphenylacetaldehyde. 3-Methoxytyramine + H2O + Oxygen <=> 3-Methoxy-4-hydroxyphenylacetaldehyde + Hydrogen peroxide + Ammonia (R04890, EC 1.4.3.4). Catalysed by monoamine oxidase: 104635932, 104635933.
  3-Methoxy-4-hydroxyphenylacetaldehyde => Homovanillate. 3-Methoxy-4-hydroxyphenylacetaldehyde + NAD+ + H2O <=> Homovanillate + NADH + H+ (R04888, EC 1.2.1.5). Catalysed by aldehyde dehydrogenase (NAD(P)+): 104634770, 104641978.
  3-Methoxy-4-hydroxyphenylacetaldehyde => Homovanillate. 3-Methoxy-4-hydroxyphenylacetaldehyde + NADP+ + H2O <=> Homovanillate + NADPH + H+ (R04889, EC 1.2.1.5). Catalysed by aldehyde dehydrogenase (NAD(P)+): 104634770, 104641978.
  L-Noradrenaline => 3,4-Dihydroxymandelaldehyde. L-Noradrenaline + H2O + Oxygen <=> 3,4-Dihydroxymandelaldehyde + Ammonia + Hydrogen peroxide (R02532, EC 1.4.3.4). Catalysed by monoamine oxidase: 104635932, 104635933.
  3,4-Dihydroxymandelaldehyde <=> 3,4-Dihydroxymandelate. 3,4-Dihydroxymandelaldehyde + NAD+ + H2O <=> 3,4-Dihydroxymandelate + NADH + H+ (R04882, EC 1.2.1.5). Catalysed by aldehyde dehydrogenase (NAD(P)+): 104634770, 104641978.
  3,4-Dihydroxymandelate <=> 3-Methoxy-4-hydroxymandelate. S-Adenosyl-L-methionine + 3,4-Dihydroxymandelate <=> S-Adenosyl-L-homocysteine + 3-Methoxy-4-hydroxymandelate (R04887, EC 2.1.1.6). Catalysed by catechol O-methyltransferase: COMT.
  3,4-Dihydroxymandelaldehyde <=> 3,4-Dihydroxymandelate. 3,4-Dihydroxymandelaldehyde + NADP+ + H2O <=> 3,4-Dihydroxymandelate + NADPH + H+ (R04883, EC 1.2.1.5). Catalysed by aldehyde dehydrogenase (NAD(P)+): 104634770, 104641978.
  L-Noradrenaline => L-Normetanephrine. S-Adenosyl-L-methionine + L-Noradrenaline <=> S-Adenosyl-L-homocysteine + L-Normetanephrine (R02534, EC 2.1.1.6). Catalysed by catechol O-methyltransferase: COMT.
  L-Normetanephrine => 3-Methoxy-4-hydroxyphenylglycolaldehyde. L-Normetanephrine + H2O + Oxygen <=> 3-Methoxy-4-hydroxyphenylglycolaldehyde + Ammonia + Hydrogen peroxide (R04893, EC 1.4.3.4). Catalysed by monoamine oxidase: 104635932, 104635933.
  3-Methoxy-4-hydroxyphenylglycolaldehyde => 3-Methoxy-4-hydroxymandelate. 3-Methoxy-4-hydroxyphenylglycolaldehyde + NAD+ + H2O <=> 3-Methoxy-4-hydroxymandelate + NADH + H+ (R04891, EC 1.2.1.5). Catalysed by aldehyde dehydrogenase (NAD(P)+): 104634770, 104641978.
  3-Methoxy-4-hydroxyphenylglycolaldehyde => 3-Methoxy-4-hydroxymandelate. 3-Methoxy-4-hydroxyphenylglycolaldehyde + NADP+ + H2O <=> 3-Methoxy-4-hydroxymandelate + NADPH + H+ (R04892, EC 1.2.1.5). Catalysed by aldehyde dehydrogenase (NAD(P)+): 104634770, 104641978.
  L-Adrenaline => 3,4-Dihydroxymandelaldehyde. L-Adrenaline + H2O + Oxygen <=> 3,4-Dihydroxymandelaldehyde + Methylamine + Hydrogen peroxide (R02919, EC 1.4.3.4). Catalysed by monoamine oxidase: 104635932, 104635933.
  L-Adrenaline => L-Metanephrine. S-Adenosyl-L-methionine + L-Adrenaline <=> S-Adenosyl-L-homocysteine + L-Metanephrine (R02920, EC 2.1.1.6). Catalysed by catechol O-methyltransferase: COMT.
  L-Metanephrine => 3-Methoxy-4-hydroxyphenylglycolaldehyde. L-Metanephrine + H2O + Oxygen <=> 3-Methoxy-4-hydroxyphenylglycolaldehyde + Hydrogen peroxide + Methylamine (R04894, EC 1.4.3.4). Catalysed by monoamine oxidase: 104635932, 104635933.
  3,4-Dihydroxyphenylethyleneglycol <=> 3,4-Dihydroxymandelaldehyde. 3,4-Dihydroxyphenylethyleneglycol + NAD+ <=> 3,4-Dihydroxymandelaldehyde + NADH + H+ (R04880, EC 1.1.1.1). Catalysed by S-(hydroxymethyl)glutathione dehydrogenase / alcohol dehydrogenase: ADH5 (104641459); alcohol dehydrogenase 1/7: 104641281, 104641282.
  3,4-Dihydroxyphenylethyleneglycol => 3-Methoxy-4-hydroxyphenylethyleneglycol. S-Adenosyl-L-methionine + 3,4-Dihydroxyphenylethyleneglycol <=> S-Adenosyl-L-homocysteine + 3-Methoxy-4-hydroxyphenylethyleneglycol (R04881, EC 2.1.1.6). Catalysed by catechol O-methyltransferase: COMT.

This pathway is Tyrosine metabolism - Balearica regulorum gibbericeps (East African grey crowned-crane).
KEGG pathway breg00350
Class: Metabolism > Amino acid metabolism

## Modules complete in this genome
  Tyrosine degradation, tyrosine => homogentisate (M00044)
